Citrate cycle (TCA cycle) - Flavobacterium kingsejongi
KEGG pathway fki00020
Organism: Flavobacterium kingsejongi (Prokaryotes > Bacteria > Bacteroidota > Flavobacterium)
Genes are placed on KEGG's reference pathway by orthology. The organism may not use every step.
Class: Metabolism > Carbohydrate metabolism

The citrate cycle (TCA cycle, Krebs cycle) is an important aerobic pathway for the final steps of the oxidation of carbohydrates and fatty acids. The cycle starts with acetyl-CoA, the activated form of acetate, derived from glycolysis and pyruvate oxidation for carbohydrates and from beta oxidation of fatty acids. The two-carbon acetyl group in acetyl-CoA is transferred to the four-carbon compound of oxaloacetate to form the six-carbon compound of citrate. In a series of reactions two carbons in citrate are oxidized to CO2 and the reaction pathway supplies NADH for use in the oxidative phosphorylation and other metabolic processes. The pathway also supplies important precursor metabolites including 2-oxoglutarate. At the end of the cycle the remaining four-carbon part is transformed back to oxaloacetate. According to the genome sequence data, many organisms seem to lack genes for the full cycle, but contain genes for specific segments.

Citrate cycle (TCA cycle, Krebs cycle) (module M00009, complete in this genome):
(1) Acetyl-CoA + Oxaloacetate <=> Citrate. Citrate + CoA <=> Acetyl-CoA + H2O + Oxaloacetate (R00351, EC 2.3.3.1). Catalysed by citrate synthase: FK004_08865.
(2) Citrate <=> Isocitrate. Citrate <=> cis-Aconitate + H2O (R01325, EC 4.2.1.3). Catalysed by aconitate hydratase: FK004_00060, FK004_15495. Then: Isocitrate <=> cis-Aconitate + H2O (R01900, EC 4.2.1.3). Catalysed by aconitate hydratase: FK004_00060, FK004_15495. Alternatively: Citrate <=> Isocitrate (R01324, EC 4.2.1.3). Catalysed by aconitate hydratase: FK004_00060, FK004_15495.
(3) Isocitrate => 2-Oxoglutarate. Isocitrate + NADP+ <=> Oxalosuccinate + NADPH + H+ (R01899, EC 1.1.1.42). Catalysed by isocitrate dehydrogenase: FK004_10760. Then: Oxalosuccinate <=> 2-Oxoglutarate + CO2 (R00268, EC 1.1.1.42). Catalysed by isocitrate dehydrogenase: FK004_10760. Alternatively: Isocitrate + NADP+ <=> 2-Oxoglutarate + CO2 + NADPH + H+ (R00267, EC 1.1.1.42). Catalysed by isocitrate dehydrogenase: FK004_10760.
(4) 2-Oxoglutarate + Enzyme N6-(lipoyl)lysine => [Dihydrolipoyllysine-residue succinyltransferase] S-succinyldihydrolipoyllysine. 2-Oxoglutarate + Thiamin diphosphate <=> 3-Carboxy-1-hydroxypropyl-ThPP + CO2 (R00621, EC 1.2.4.2). Catalysed by 2-oxoglutarate dehydrogenase E1 component: FK004_06450. Then: 3-Carboxy-1-hydroxypropyl-ThPP + Enzyme N6-(lipoyl)lysine <=> [Dihydrolipoyllysine-residue succinyltransferase] S-succinyldihydrolipoyllysine + Thiamin diphosphate (R03316, EC 1.2.4.2). Catalysed by 2-oxoglutarate dehydrogenase E1 component: FK004_06450. Alternatively: 2-Oxoglutarate + Enzyme N6-(lipoyl)lysine <=> [Dihydrolipoyllysine-residue succinyltransferase] S-succinyldihydrolipoyllysine + CO2 (R01700, EC 1.2.4.2). Catalysed by 2-oxoglutarate dehydrogenase E1 component: FK004_06450.
(5) [Dihydrolipoyllysine-residue succinyltransferase] S-succinyldihydrolipoyllysine <=> Succinyl-CoA + Enzyme N6-(dihydrolipoyl)lysine. Succinyl-CoA + Enzyme N6-(dihydrolipoyl)lysine <=> CoA + [Dihydrolipoyllysine-residue succinyltransferase] S-succinyldihydrolipoyllysine (R02570, EC 2.3.1.61). Catalysed by 2-oxoglutarate dehydrogenase E2 component (dihydrolipoamide succinyltransferase): FK004_17395, FK004_06455.
(6) Enzyme N6-(dihydrolipoyl)lysine <=> Enzyme N6-(lipoyl)lysine. Enzyme N6-(dihydrolipoyl)lysine + NAD+ <=> Enzyme N6-(lipoyl)lysine + NADH + H+ (R07618, EC 1.8.1.4). Catalysed by dihydrolipoyl dehydrogenase: FK004_13025, FK004_16150.
(7) Succinyl-CoA <=> Succinate. ATP + Succinate + CoA <=> ADP + Orthophosphate + Succinyl-CoA (R00405, EC 6.2.1.5). Catalysed by succinyl-CoA synthetase alpha subunit: FK004_13545; succinyl-CoA synthetase beta subunit: FK004_10720.
(8) Succinate <=> Fumarate. Quinone + Succinate <=> Hydroquinone + Fumarate (R02164, EC 1.3.5.1). Catalysed by succinate dehydrogenase flavoprotein subunit: sdhA (FK004_03325), sdhA (FK004_09835); succinate dehydrogenase iron-sulfur subunit: FK004_03320, FK004_09830; succinate dehydrogenase cytochrome b subunit: FK004_03330, FK004_09840.
(9) Fumarate <=> (S)-Malate. (S)-Malate <=> Fumarate + H2O (R01082, EC 4.2.1.2). Catalysed by fumarate hydratase, class II: FK004_13755.
(10) (S)-Malate => Oxaloacetate. (S)-Malate + NAD+ <=> Oxaloacetate + NADH + H+ (R00342, EC 1.1.1.37). Catalysed by malate dehydrogenase: FK004_17115. Alternatively: (S)-Malate + Quinone <=> Oxaloacetate + Hydroquinone (R00361, EC 1.1.5.4). Catalysed by malate dehydrogenase (quinone): FK004_14185, FK004_16480.

Pyruvate oxidation, pyruvate => acetyl-CoA (module M00307, complete in this genome):
(1) Pyruvate + Thiamin diphosphate => 2-(alpha-Hydroxyethyl)thiamine diphosphate. Pyruvate + Thiamin diphosphate <=> 2-(alpha-Hydroxyethyl)thiamine diphosphate + CO2 (R00014, EC 1.2.4.1). Catalysed by pyruvate dehydrogenase E1 component subunit alpha: FK004_08215; pyruvate dehydrogenase E1 component subunit beta: FK004_07830.
(2) 2-(alpha-Hydroxyethyl)thiamine diphosphate + Enzyme N6-(lipoyl)lysine <=> [Dihydrolipoyllysine-residue acetyltransferase] S-acetyldihydrolipoyllysine + Thiamin diphosphate (R03270, EC 1.2.4.1). Catalysed by pyruvate dehydrogenase E1 component subunit alpha: FK004_08215; pyruvate dehydrogenase E1 component subunit beta: FK004_07830.
(3) [Dihydrolipoyllysine-residue acetyltransferase] S-acetyldihydrolipoyllysine <=> Acetyl-CoA + Enzyme N6-(dihydrolipoyl)lysine. Acetyl-CoA + Enzyme N6-(dihydrolipoyl)lysine <=> CoA + [Dihydrolipoyllysine-residue acetyltransferase] S-acetyldihydrolipoyllysine (R02569, EC 2.3.1.12). Catalysed by pyruvate dehydrogenase E2 component (dihydrolipoyllysine-residue acetyltransferase): FK004_08220.
* Alternative to steps 1-3: Pyruvate => Acetyl-CoA. Pyruvate + CoA + NAD+ <=> Acetyl-CoA + CO2 + NADH + H+ (R00209, EC 1.2.1.104). Catalysed by pyruvate dehydrogenase E1 component subunit alpha: FK004_08215; pyruvate dehydrogenase E1 component subunit beta: FK004_07830; dihydrolipoyl dehydrogenase: FK004_13025, FK004_16150; pyruvate dehydrogenase E2 component (dihydrolipoyllysine-residue acetyltransferase): FK004_08220.
(4) Enzyme N6-(dihydrolipoyl)lysine <=> Enzyme N6-(lipoyl)lysine. Reaction R07618 (FK004_13025, FK004_16150), as in step 6 of module M00009.

Further reactions:
* Oxaloacetate => Phosphoenolpyruvate. ATP + Oxaloacetate <=> ADP + Phosphoenolpyruvate + CO2 (R00341, EC 4.1.1.49). Catalysed by phosphoenolpyruvate carboxykinase (ATP): FK004_06765.

Modules complete in this genome:
* Citrate cycle, first carbon oxidation, oxaloacetate => 2-oxoglutarate (M00010)
* Citrate cycle, second carbon oxidation, 2-oxoglutarate => oxaloacetate (M00011)
* Gluconeogenesis, oxaloacetate => fructose-6P (M00003)
* Citrate cycle (TCA cycle, Krebs cycle) (M00009)
* Pyruvate oxidation, pyruvate => acetyl-CoA (M00307)
